AGORA2 Neisseria elongata subsp glycolytica ATCC 29315: Cholesterol metabolism
Organism: Neisseria elongata subsp glycolytica ATCC 29315
4 reactions and 6 genes.
Reactions are grouped by the subsystem they have in other AGORA2 strains.

- Dimethylallyl diphosphate + Isopentenyl diphosphate -> Geranyl diphosphate + Diphosphate in the cytoplasm. Dimethylallyltranstransferase (EC 2.5.1.1), encoded by unknown gene and g.2182.peg.263 and (g.2182.peg.263 or g.2182.peg.1118) and g.2182.peg.263.
- Geranyl diphosphate + Isopentenyl diphosphate -> Farnesyl diphosphate + Diphosphate in the cytoplasm. Geranyltranstransferase (EC 2.5.1.10), encoded by (unknown gene and g.2182.peg.263 and g.2182.peg.263 and (g.2182.peg.1118 or g.2182.peg.263)) or g.2182.peg.263.
- Farnesyl diphosphate + Isopentenyl diphosphate -> 2-trans,6-trans,10-trans-geranylgeranyl diphosphate(3-) + Diphosphate in the cytoplasm. Farnesyltranstransferase (EC 2.5.1.29), encoded by g.2182.peg.1118 or g.2182.peg.263 or g.2182.peg.1298 or g.2182.peg.1074.
- Farnesyl diphosphate + Isopentenyl diphosphate -> Diphosphate + trans,trans,cis-Geranylgeranyl diphosphate in the cytoplasm. Farnesyltranstransferase (Trans, Trans, Cis-Geranylgeranyl Diphosphate-Generating) (EC 2.5.1.-), encoded by g.2182.peg.1048 or g.2182.peg.1159.

Genes: g.2182.peg.263, g.2182.peg.1118, g.2182.peg.1298, g.2182.peg.1074, g.2182.peg.1048, g.2182.peg.1159